Cell cycle organisation > organellar DNA replication > DNA gyrase complex
Lupinus albus, MapMan bin assignment (PLAZA 5.0)

Identifier: 13.5.3
Parent bin: Cell cycle organisation > organellar DNA replication
Child terms with annotated genes: Cell cycle organisation > organellar DNA replication > DNA gyrase complex > subunit A (1); Cell cycle organisation > organellar DNA replication > DNA gyrase complex > subunit B (1)

Cell cycle organisation > organellar DNA replication > DNA gyrase complex > subunit A (1):
Lalb_Chr10g0096011

Cell cycle organisation > organellar DNA replication > DNA gyrase complex > subunit B (1):
Lalb_Chr14g0365791
